Organism: Chryseobacterium takakiae. Proteins placed by automatic annotation (unreviewed entries).

Other members. Genes: efp (SAMN05444408_109142, A0A1M4Z788)

Pathway: polypeptide chain elongation (protein biosynthesis) in Chryseobacterium takakiae.
